Organism: Allomuricauda ruestringensis DSM 13258, genome GCF_000224085.1 (Bacteroidota); 8 of 11 orthologous groups of one pathway present.

- Gld, Glucose 1-dehydrogenase (COG2303; EC 1.1.5.9): MURRU_RS02780 (WP_014031894.1, 573 aa), MURRU_RS07460 (WP_014032841.1, 572 aa), MURRU_RS09360 (WP_014033222.1, 574 aa), MURRU_RS11285 (WP_014033597.1, 568 aa), MURRU_RS13845 (WP_014034098.1, 574 aa)
  a quinone + D-glucose = D-glucono-1,5-lactone + a quinol
- Gnl, Gluconolactonase (COG3386; EC 3.1.1.17): MURRU_RS13280 (WP_014033989.1, 311 aa), MURRU_RS15655 (WP_014034460.1, 331 aa)
  D-glucono-1,5-lactone + H2O = D-gluconate + H(+)
- GntK, Gluconate kinase (COG3265; EC 2.7.1.12): MURRU_RS17080 (WP_014034738.1, 163 aa)
  D-gluconate + ATP = 6-phospho-D-gluconate + ADP + H(+)
- GntF, Gluconate kinase (COG1070; EC 2.7.1.12): MURRU_RS07870 (WP_014032926.1, 493 aa)
  D-gluconate + ATP = 6-phospho-D-gluconate + ADP + H(+)
- Gad, Gluconate dehydratase (COG4948; EC 4.2.1.39): MURRU_RS00750 (WP_014031493.1, 336 aa), MURRU_RS14780 (WP_014034281.1, 350 aa)
  D-gluconate = 2-dehydro-3-deoxy-D-gluconate + H2O
- CutA, Glyceraldehyde dehydrogenase large chain (COG1529; EC 1.2.99.8): MURRU_RS00815 (WP_014031506.1, 734 aa), MURRU_RS14265 (WP_014034181.1, 717 aa)
  D-glyceraldehyde + A + H2O = (R)-glycerate + AH2 + H(+)
- CutC, Glyceraldehyde dehydrogenase small chain (COG2080; EC 1.2.99.8): MURRU_RS00820 (WP_014031507.1, 151 aa), MURRU_RS14260 (WP_014034180.1, 158 aa)
  D-glyceraldehyde + A + H2O = (R)-glycerate + AH2 + H(+)
- GarK, Glycerate 2-kinase (COG1929; EC 2.7.1.165): MURRU_RS07985 (WP_014032949.1, 378 aa)
  (R)-glycerate + ATP = (2R)-2-phosphoglycerate + ADP + H(+)
Not found in this genome: Gdh (COG1063), CutB (COG1319), GckA (COG2379)

Pathway or system: Non-phosphorylated Entner-Doudoroff pathway.
